Organism: Gossypium hirsutum
Source: MapMan bin assignment (PLAZA 5.0)

Genes assigned to this bin (2):
- Gohir.A11G127000
- Gohir.D11G132200

MapMan bin: RNA biosynthesis > RNA polymerase II-dependent transcription > transcription co-activation > SAGA complex > HAT histone acetyltransferase module > component GCN5/ADA4
Identifier: 15.3.4.3.1.1
Parent bin: RNA biosynthesis > RNA polymerase II-dependent transcription > transcription co-activation > SAGA complex > HAT histone acetyltransferase module
